Organism: Wallemia ichthyophaga EXF-994. Proteins placed by automatic annotation (unreviewed entries).

Sub-pathway: sulfite from sulfate
Step 1 of 3: sulfate adenylyltransferase (EC 2.7.7.4); adenylyl-sulfate kinase (EC 2.7.1.25). Genes: MET3 (J056_002289, R9AVS4)
  sulfate + ATP + H(+) = adenosine 5'-phosphosulfate + diphosphate [RHEA:18133]
  adenosine 5'-phosphosulfate + ATP = 3'-phosphoadenylyl sulfate + ADP + H(+) [RHEA:24152]
Step 2 of 3: adenylyl-sulfate kinase (EC 2.7.1.25). Genes: J056_001362 (R9AIG7)
  adenosine 5'-phosphosulfate + ATP = 3'-phosphoadenylyl sulfate + ADP + H(+) [RHEA:24152]

Pathway: hydrogen sulfide biosynthesis (sulfur metabolism) in Wallemia ichthyophaga EXF-994.
